Organism: Actinotalea fermentans. Proteins placed by automatic annotation (unreviewed entries).

Member: beta-ketoacyl-[acyl-carrier-protein] synthase III (EC 2.3.1.180). Genes: fabH (AFE02nite_03440, A0A511YTU3)
  malonyl-[ACP] + acetyl-CoA + H(+) = 3-oxobutanoyl-[ACP] + CO2 + CoA [RHEA:12080]
Member: beta-ketoacyl-[acyl-carrier-protein] synthase I (EC 2.3.1.41); beta-ketoacyl-[acyl-carrier-protein] synthase II (EC 2.3.1.179). Genes: AFE02nite_03420 (A0A511YTT3)
  a fatty acyl-[ACP] + malonyl-[ACP] + H(+) = a 3-oxoacyl-[ACP] + holo-[ACP] + CO2 [RHEA:22836]
  (9Z)-hexadecenoyl-[ACP] + malonyl-[ACP] + H(+) = 3-oxo-(11Z)-octadecenoyl-[ACP] + holo-[ACP] + CO2 [RHEA:55040]
Other members. Genes: acpP (AFE02nite_03430, A0A511YTT1)

Pathway: fatty acid biosynthesis (lipid metabolism) in Actinotalea fermentans.
